A KEGG organism pathway
Organism: Paracoccus liaowanqingii (Prokaryotes > Bacteria > Alphaproteobacteria > Paracoccus)
The steps and any description are KEGG's general ones. This genome's genes are matched to them by orthology.
Only part of this genome's gene assignments is listed here.

Genes:
E4191_05135: RNA degradosome polyphosphate kinase [K00937; EC 2.7.4.1]
pnp (E4191_01350): polyribonucleotide nucleotidyltransferase [K00962; EC 2.7.7.8]
E4191_02250: CCA tRNA nucleotidyltransferase [K00970; EC 2.7.7.19]
E4191_07835: phosphopyruvate hydratase [K01689; EC 4.2.1.11]
recQ (E4191_00485): DNA helicase RecQ [K03654; EC 5.6.2.4]
hfq (E4191_12575): host factor-I protein [K03666]
dnaK (E4191_14720): molecular chaperone DnaK [K04043]
groL (E4191_05145): chaperonin GroEL [K04077; EC 5.6.1.7]
E4191_04530: DEAD/DEAH box helicase [K05592; EC 5.6.2.7]
E4191_11445: ribonuclease E/G [K08300; EC 3.1.26.12]
E4191_04600: DEAD/DEAH box helicase [K11927; EC 5.6.2.7]
rnr (E4191_01980): ribonuclease R [K12573; EC 3.1.13.1]
ppk2 (E4191_04885): polyphosphate kinase 2 [K22468; EC 2.7.4.34]
ppk2 (E4191_12495): polyphosphate kinase 2 [K22468; EC 2.7.4.34]

This pathway is RNA degradation - Paracoccus liaowanqingii.
KEGG pathway plia03018
Class: Genetic Information Processing > Folding, sorting and degradation

The correct processing, quality control and turnover of cellular RNA molecules are critical to many aspects in the expression of genetic information. In eukaryotes, two major pathways of mRNA decay exist and both pathways are initiated by poly(A) shortening of the mRNA. In the 5' to 3' pathway, this is followed by decapping which then permits the 5' to 3' exonucleolytic degradation of transcripts. In the 3' to 5' pathway, the exosome, a large multisubunit complex, plays a key role. The exosome exists in archaeal cells, too. In bacteria, endoribonuclease E, a key enzyme involved in RNA decay and processing, organizes a protein complex called degradosome. RNase E or R interacts with the phosphate-dependent exoribonuclease polynucleotide phosphorylase, DEAD-box helicases, and additional factors in the RNA-degrading complex.
